Citric Acid Cycle in Marinospirillum insulare DSM 21763
Subsystem of EMBL GEMs Marinospirillum insulare DSM 21763, a genome-scale metabolic model of Marinospirillum insulare DSM 21763. It holds 13 reactions and 20 genes.
The model file names no subsystems; reactions are grouped by the subsystem or pathway that their identifiers have in BiGG, VMH, KEGG or MetaCyc, so a group may be only a fragment of its pathway.

1. Oxoglutarate dehydrogenase (dihydrolipoamide S-succinyltransferase), EC 2.3.1.61
   CoA + S Succinyldihydrolipoamide => Succinyl-CoA + Dihydrolipoamide  (cytosol)
   Genes: WP_027851411.1

2. Succinyl-CoA synthetase (ADP-forming), EC 6.2.1.5
   ATP + CoA + Succinate <=> ADP + Phosphate + Succinyl-CoA  (cytosol)
   Genes: WP_027851408.1 and WP_027851409.1

3. Fumarate reductase
   Fumarate + Menaquinol 8 => Menaquinone 8 + Succinate  (cytosol)
   Genes: WP_027850905.1 and WP_027850906.1 and WP_027850907.1 and WP_027850908.1

4. Fumarate reductase, EC 1.3.99.1
   2-Demethylmenaquinol 8 + Fumarate => 2-Demethylmenaquinone 8 + Succinate  (cytosol)
   Genes: WP_027850905.1 and WP_027850906.1 and WP_027850907.1 and WP_027850908.1

5. Fumarase, EC 4.2.1.2
   Fumarate + H2O <=> L-Malate  (cytosol)
   Genes: WP_027850340.1 or WP_027851480.1

6. Malate dehydrogenase, EC 1.1.1.37
   L-Malate + NAD+ <=> H+ + NADH + Oxaloacetate  (cytosol)
   Genes: WP_027850043.1

7. Citrate synthase, EC 2.3.3.3
   Acetyl-CoA + H2O + Oxaloacetate => Citrate + CoA + H+  (cytosol)
   Genes: WP_027851417.1

8. Aconitase, EC 4.2.1.3
   Citrate <=> Isocitrate  (cytosol)
   Genes: WP_027850452.1 or WP_027850983.1

9. Aconitase (half-reaction B, Isocitrate hydro-lyase), EC 4.2.1.3
   Cis-Aconitate + H2O <=> Isocitrate  (cytosol)
   Genes: WP_027850452.1 or WP_027850983.1

10. Isocitrate dehydrogenase (NADP), EC 1.1.1.42
   Isocitrate + NADP+ <=> 2-Oxoglutarate + CO2 + NADPH  (cytosol)
   Genes: WP_027852123.1

11. 2-Oxogluterate dehydrogenase, EC 2.3.1.61
   2-Oxoglutarate + CoA + NAD+ => CO2 + NADH + Succinyl-CoA  (cytosol)
   Genes: WP_027851410.1 and WP_027851411.1 and WP_027851412.1

12. Aconitase (half-reaction A, Citrate hydro-lyase), EC 4.2.1.3
   Citrate <=> Cis-Aconitate + H2O  (cytosol)
   Genes: WP_027850452.1 or WP_027850983.1

13. Succinate dehydrogenase, EC 1.3.5.1
   FADH2 + Fumarate => FAD + Succinate  (cytosol)
   Genes: WP_027851413.1 and WP_027851414.1 and WP_027851415.1 and WP_084324576.1